# Secondary metabolism > phenolics > flavonoid biosynthesis > flavonol glycosides

Organism: Eragrostis curvula
Source: MapMan bin assignment (PLAZA 5.0)

Secondary metabolism > phenolics > flavonoid biosynthesis > flavonol glycosides > flavonol-3-O-rhamnosyltransferase (2):
EJB05_45875, EJB05_02825

Secondary metabolism > phenolics > flavonoid biosynthesis > flavonol glycosides > flavonol-3-O-glycoside rhamnosyltransferase (1):
EJB05_48583

Identifier: 9.2.2.7
Parent bin: Secondary metabolism > phenolics > flavonoid biosynthesis
Child terms with annotated genes: Secondary metabolism > phenolics > flavonoid biosynthesis > flavonol glycosides > flavonol-3-O-rhamnosyltransferase (2); Secondary metabolism > phenolics > flavonoid biosynthesis > flavonol glycosides > flavonol-3-O-glycoside rhamnosyltransferase (1)
